Heme A biosynthesis in Flavobacterium aciduliphilum

Class: Porphyrin-containing compound metabolism. Proteins placed by automatic annotation (unreviewed entries).

Sub-pathway: heme A from heme O
Step 1 of 1: heme a synthase (EC 1.17.99.9). Genes: ctaA (CLV55_11417, A0A328Y9W9)
  Fe(II)-heme o + 2 A + H2O = Fe(II)-heme a + 2 AH2 [RHEA:63388]
